Pyrimidine biosynthesis in Polyangium aurulentum SDU3-1

Genome GCF_005144635.2 (Myxococcota); 9 of 10 orthologous groups present.

- PyrB, Asparta (COG0540; Hte carbamoyltransferase, catalytic subunit): E8A73_RS32785 (WP_136918450.1, 317 aa)
- AllB, Dihydroorotase (COG0044; EC 3.5.2.3): E8A73_RS01090 (WP_136926595.1, 455 aa), E8A73_RS07090 (WP_136923481.1, 467 aa), E8A73_RS26530 (WP_136924268.1, 446 aa)
  (S)-dihydroorotate + H2O = N-carbamoyl-L-aspartate + H(+)
- PyrD, Dihydroorotate dehydrogenase (COG0167; EC 1.3.5.2): E8A73_RS07100 (WP_136923483.1, 465 aa), E8A73_RS18385 (WP_136920215.1, 304 aa)
  (S)-dihydroorotate + a quinone = orotate + a quinol
- PyrE, Orotate phosphoribosyltransferase (COG0461; EC 2.4.2.10): E8A73_RS17835 (WP_136920311.1, 188 aa)
  orotidine 5'-phosphate + diphosphate = orotate + 5-phospho-alpha-D-ribose 1-diphosphate
- PyrF, Orotidine-5'-phosphate decarboxylase (COG0284; EC 4.1.1.23): E8A73_RS33895 (WP_136918642.1, 252 aa)
  orotidine 5'-phosphate + H(+) = UMP + CO2
- Adk, Adenylate kinase (COG0563; EC 2.7.4.3): E8A73_RS14030 (WP_136921419.1, 212 aa)
  AMP + ATP = 2 ADP
- PyrH, Uridylate kinase (COG0528; EC 2.7.4.22): E8A73_RS18415 (WP_136920211.1, 252 aa)
  UMP + ATP = UDP + ADP
- Ndk, Nucleoside diphosphate kinase (COG0105; EC 2.7.4.6): E8A73_RS48100 (WP_275976930.1, 140 aa)
  (1) a ribonucleoside 5'-diphosphate + ATP = a ribonucleoside 5'-triphosphate + ADP. (2) a 2'-deoxyribonucleoside 5'-diphosphate + ATP = a 2'-deoxyribonucleoside 5'-triphosphate + ADP
- PyrG, CTP synthase (UTP-ammonia lyase) (COG0504; EC 6.3.4.2): E8A73_RS18280 (WP_136920234.1, 573 aa)
  UTP + L-glutamine + ATP + H2O = CTP + L-glutamate + ADP + phosphate + 2 H(+)
Not found in this genome: PyrC (COG0418)
